FoF1-type ATP synthase in Fictibacillus phosphorivorans G25-29

Genome GCF_001629705.1 (Bacilli); 9 of 12 orthologous groups present.

- AtpA, FoF1-type ATP synthase, alpha subunit (COG0056; EC 7.1.2.2): ABE65_RS20015 (WP_066398939.1, 499 aa)
  ATP + H2O + 4 H(+)(in) = ADP + phosphate + 5 H(+)(out)
- AtpD, FoF1-type ATP synthase, beta subunit (COG0055; EC 7.1.2.2): ABE65_RS20005 (WP_066398935.1, 462 aa)
  ATP + H2O + 4 H(+)(in) = ADP + phosphate + 5 H(+)(out)
- AtpG, FoF1-type ATP synthase, gamma subunit (COG0224; EC 7.1.2.2): ABE65_RS20010 (WP_066398937.1, 283 aa)
  ATP + H2O + 4 H(+)(in) = ADP + phosphate + 5 H(+)(out)
- AtpH, FoF1-type ATP synthase, delta subunit (COG0712; EC 7.1.2.2): ABE65_RS20020 (WP_066398940.1, 183 aa)
  ATP + H2O + 4 H(+)(in) = ADP + phosphate + 5 H(+)(out)
- AtpC, FoF1-type ATP synthase, epsilon subunit (COG0355; EC 7.1.2.2): ABE65_RS20000 (WP_066398933.1, 135 aa)
  ATP + H2O + 4 H(+)(in) = ADP + phosphate + 5 H(+)(out)
- AtpB, FoF1-type ATP synthase, membrane subunit a (COG0356; EC 7.1.2.2): ABE65_RS20035 (WP_066398943.1, 236 aa)
  ATP + H2O + 4 H(+)(in) = ADP + phosphate + 5 H(+)(out)
- AtpF, FoF1-type ATP synthase, membrane subunit b or b' (COG0711; EC 7.1.2.2): ABE65_RS20025 (WP_137791115.1, 172 aa)
  ATP + H2O + 4 H(+)(in) = ADP + phosphate + 5 H(+)(out)
- AtpE, FoF1-type ATP synthase, membrane subunit c/Archaeal/vacuolar-type H+-ATPase, subunit K (COG0636; EC 7.1.2.2): ABE65_RS20030 (WP_066244772.1, 70 aa)
  ATP + H2O + 4 H(+)(in) = ADP + phosphate + 5 H(+)(out)
- AtpZ, FoF1-type ATP synthase AtpZ/Atp1/AtpQ subunit, putative Ca2+/Mg2+ transporter (COG5336; EC 7.1.2.2): ABE65_RS20045 (WP_066244770.1, 74 aa)
  ATP + H2O + 4 H(+)(in) = ADP + phosphate + 5 H(+)(out)
Not found in this genome: AtpI (COG3312), Atp1 (COG5756), AtpR (COG5757)
